HSFA7/ HSFA6B-regulatory network-induced by drought and ABA.

Organism: Brassica napus
Source: Plant Reactome R-BNA-9623703

Inferred computationally, by protein orthology, from the curated rice pathway; names of forms and residue numbers follow that pathway's proteins.

Part of: Response to Drought
Contains the pathways:
- Abscisic acid (ABA) mediated signaling

Genes (sub-pathways included) (45): CPK5-2.1, GSBRNA2T00000310001, GSBRNA2T00007380001, GSBRNA2T00014665001, GSBRNA2T00021453001, GSBRNA2T00030562001, GSBRNA2T00034904001, GSBRNA2T00036199001, GSBRNA2T00053231001, GSBRNA2T00054704001, GSBRNA2T00055967001, GSBRNA2T00060467001, GSBRNA2T00060515001, GSBRNA2T00069317001, GSBRNA2T00071495001, GSBRNA2T00082049001, GSBRNA2T00087554001, GSBRNA2T00089279001, GSBRNA2T00100066001, GSBRNA2T00102986001, GSBRNA2T00103369001, GSBRNA2T00105435001, GSBRNA2T00107833001, GSBRNA2T00111040001, GSBRNA2T00112462001, GSBRNA2T00121274001, GSBRNA2T00121390001, GSBRNA2T00122177001, GSBRNA2T00122885001, GSBRNA2T00126954001, GSBRNA2T00130771001, GSBRNA2T00131313001, GSBRNA2T00133315001, GSBRNA2T00139675001, LOC106348352, LOC106354239, LOC106363402, LOC106367632, LOC106389461, LOC106390355, LOC106400806, LOC106433264, LOC106440004, LOC111206299, LOC125587418